Virion - Rotavirus - Apteryx rowi (Okarito brown kiwi)
KEGG pathway arow03271
Organism: Apteryx rowi (Okarito brown kiwi) (Eukaryotes > Animals > Birds > Palaeognathae)
Projected from a reference pathway through KEGG orthologs, so not all of it need apply to this organism.
Class: Genetic Information Processing > Information processing in viruses

## Genes
  ITGA2 (112964516): integrin alpha-2 isoform X1 [K06481]
  ITGB1 (112963211): integrin beta-1 isoform X1 [K05719]
